EMBL GEMs Turneriella parva DSM 21527: Energy Metabolism
Organism: Turneriella parva DSM 21527
8 reactions and 7 genes.
The model file names no subsystems; reactions are grouped by the subsystem or pathway that their identifiers have in BiGG, VMH, KEGG or MetaCyc, so a group may be only a fragment of its pathway.

reaction | equation | compartment | EC | gene rule | PMID
Quinon:iron(III) oxidoreductase | 2 Fe3+ [extracellular space] + Ubiquinol [cytosol] => 2 Fe2+ [extracellular space] + 2 H+ [extracellular space] + Ubiquinone [cytosol] | several | - | - | -
NADH dehydrogenase | 3 H+ [cytosol] + Nicotinamide adenine dinucleotide - reduced [cytosol] + Ubiquinone [cytosol] => Nicotinamide adenine dinucleotide [cytosol] + 2 H+ [extracellular space] + Ubiquinol [cytosol] | several | - | WP_014803886.1 or WP_014803887.1 or WP_014803888.1 or WP_014805032.1 | -
Cytochrome b Cytochrome c electron transfer | Ferrocytochrome c C42H53FeN8O6S2 + Ferricytochrome c <=> Ferricytochrome b + Ferrocytochrome C | cytosol | - | WP_014805296.1 | -
Cytochrome b Menaquinone oxidoreductase | Menaquinol 8 [cytosol] + 2 Ferricytochrome b [cytosol] => Menaquinone 8 [cytosol] + 2 H+ [periplasm] + 2 Ferrocytochrome c C42H53FeN8O6S2 [cytosol] | several | - | - | -
Ferredoxin NADH linked hydrogenase | 3 H+ + Nicotinamide adenine dinucleotide - reduced + Ferredoxin (reduced form 4:2) => 2 H2 + Nicotinamide adenine dinucleotide + Ferredoxin (oxidized form 4:2) | cytosol | - | WP_014803886.1 and WP_014803887.1 and WP_014803888.1 | -
Ferredoxin NADPH linked hydrogenase | 2 H2 + Nicotinamide adenine dinucleotide phosphate + Ferredoxin (oxidized form 4:2) <=> 3 H+ + Nicotinamide adenine dinucleotide phosphate - reduced + Ferredoxin (reduced form 4:2) | cytosol | - | WP_014803886.1 and WP_014803887.1 and WP_014803888.1 | -
Rubredoxin oxidoreductase | Nicotinamide adenine dinucleotide - reduced + 2 Rubredoxin oxidized => H+ + Nicotinamide adenine dinucleotide + 2 Rubredoxin reduced | cytosol | - | WP_014802000.1 and WP_053332128.1 | -
Rubredoxin oxygen reductase | 4 H+ + O2 + 4 Rubredoxin reduced => 2 H2O + 4 Rubredoxin oxidized | cytosol | - | - | -

Genes: WP_014805296.1, WP_014803886.1, WP_014803887.1, WP_014803888.1, WP_014805032.1, WP_014802000.1, WP_053332128.1